Prephenate biosynthesis in Muribacter muris

Class: Metabolic intermediate biosynthesis. Proteins placed by automatic annotation (unreviewed entries).

Sub-pathway: prephenate from chorismate
Step 1 of 1: chorismate mutase (EC 5.4.99.5); prephenate dehydratase (EC 4.2.1.51). Genes: pheA (RO21_05900, A0A0J5P5J1)
  chorismate = prephenate [RHEA:13897]
  prephenate + H(+) = 3-phenylpyruvate + CO2 + H2O [RHEA:21648]

Not placed at a step:
Other members. Genes: RO21_02180 (A0A0J5P6W7)
